Pentose phosphate pathway in Pseudolysobacter antarcticus

Class: Carbohydrate degradation. Proteins placed by automatic annotation (unreviewed entries).

Sub-pathway: D-ribose 5-phosphate from D-ribulose 5-phosphate (non-oxidative stage)
Step 1 of 1: ribose-5-phosphate isomerase (EC 5.3.1.6). Genes: rpiA (ELE36_02685, A0A411HFU8)
  aldehydo-D-ribose 5-phosphate = D-ribulose 5-phosphate [RHEA:14657]

Sub-pathway: D-glyceraldehyde 3-phosphate and beta-D-fructose 6-phosphate from D-ribose 5-phosphate and D-xylulose 5-phosphate (non-oxidative stage)
Step 2 of 3: transaldolase (EC 2.2.1.2). Genes: tal (ELE36_13430, A0A411HL78)
  D-sedoheptulose 7-phosphate + D-glyceraldehyde 3-phosphate = D-erythrose 4-phosphate + beta-D-fructose 6-phosphate [RHEA:17053]

Sub-pathway: D-ribulose 5-phosphate from D-glucose 6-phosphate (oxidative stage)
Step 1 of 3: glucose-6-phosphate dehydrogenase (NADP(+)) (EC 1.1.1.49); glucose-6-phosphate dehydrogenase [NAD(P)(+)] (EC 1.1.1.363). Genes: zwf (ELE36_04855, A0A411HH66), zwf (ELE36_06660, A0A411HHS1)
  D-glucose 6-phosphate + NADP(+) = 6-phospho-D-glucono-1,5-lactone + NADPH + H(+) [RHEA:15841]
Step 2 of 3: 6-phosphogluconolactonase (EC 3.1.1.31). Genes: pgl (ELE36_04850, A0A411HGU0)
  6-phospho-D-glucono-1,5-lactone + H2O = 6-phospho-D-gluconate + H(+) [RHEA:12556]

Not placed at a step:
Other members. Genes: gnd (ELE36_06675, A0A411HHQ7)
